# Fructose and mannose metabolism - Xiphophorus hellerii (green swordtail)
KEGG pathway xhe00051
Organism: Xiphophorus hellerii (green swordtail) (Eukaryotes > Animals > Fishes > other Teleostei)
The steps and any description are KEGG's general ones. This genome's genes are matched to them by orthology.
Class: Metabolism > Carbohydrate metabolism

[GDP-Man biosynthesis, Man => GDP-Man (module M01015, complete in this genome)]
1. D-Mannose => D-Mannose 6-phosphate. ATP + D-Mannose <=> ADP + D-Mannose 6-phosphate (R01326, EC 2.7.1.1). Catalysed by hexokinase: 116718417, 116718418, 116720227, 116727861, hk2 (116729698).
2. D-Mannose 6-phosphate <=> D-Mannose 1-phosphate (R01818, EC 5.4.2.8). Catalysed by phosphomannomutase: pmm2 (116719949), pmm1 (116735035).
3. D-Mannose 1-phosphate => GDP-mannose. GTP + D-Mannose 1-phosphate <=> Diphosphate + GDP-mannose (R00885, EC 2.7.7.13). Catalysed by mannose-1-phosphate guanylyltransferase: gmppb (116710838), gmppaa (116723361).

[GDP-L-Fuc biosynthesis, GDP-Man => GDP-L-Fuc (module M01016, complete in this genome)]
1. GDP-mannose => GDP-4-dehydro-6-deoxy-D-mannose. GDP-mannose <=> GDP-4-dehydro-6-deoxy-D-mannose + H2O (R00888, EC 4.2.1.47). Catalysed by GDPmannose 4,6-dehydratase: gmds (116726296).
2. GDP-4-dehydro-6-deoxy-D-mannose => GDP-L-fucose. GDP-L-fucose + NADP+ <=> GDP-4-dehydro-6-deoxy-D-mannose + NADPH + H+ (R05692, EC 1.1.1.271). Catalysed by GDP-L-fucose synthase: tsta3 (116726291).

[Further reactions]
D-Fructose 6-phosphate <=> D-Mannose 6-phosphate. D-Mannose 6-phosphate <=> D-Fructose 6-phosphate (R00772, EC 5.3.1.8). Catalysed by mannose-6-phosphate isomerase: mpi (116736981).
D-Fructose => D-Fructose 6-phosphate. ATP + D-Fructose <=> ADP + D-Fructose 6-phosphate (R00760, EC 2.7.1.1). Catalysed by hexokinase: 116718417, 116718418, 116720227, 116727861, hk2.
D-Fructose 6-phosphate => D-Fructose 1,6-bisphosphate. ATP + D-Fructose 6-phosphate <=> ADP + D-Fructose 1,6-bisphosphate (R00756, EC 2.7.1.11). Catalysed by 6-phosphofructokinase 1: pfkmb (116711067), pfkpa (116711500), pfkp (116720894), 116723370, pfkma (116726676).
D-Fructose 1,6-bisphosphate => D-Fructose 6-phosphate. D-Fructose 1,6-bisphosphate + H2O <=> D-Fructose 6-phosphate + Orthophosphate (R00762, EC 3.1.3.11). Catalysed by fructose-1,6-bisphosphatase I: fbp1b (116723796), fbp1a (116729414), fbp2 (116730106).
D-Fructose 1,6-bisphosphate <=> D-Glyceraldehyde 3-phosphate. D-Fructose 1,6-bisphosphate <=> Glycerone phosphate + D-Glyceraldehyde 3-phosphate (R01068, EC 4.1.2.13). Catalysed by fructose-bisphosphate aldolase, class I: 116708057, aldob (116713946), aldoab (116727071), aldocb (116728579).
D-Glyceraldehyde 3-phosphate <=> Glycerone phosphate (R01015, EC 5.3.1.1). Catalysed by triosephosphate isomerase (TIM): tpi1b (116717606), 116731103.
beta-D-Fructose 2,6-bisphosphate => D-Fructose 6-phosphate. beta-D-Fructose 2,6-bisphosphate + H2O <=> D-Fructose 6-phosphate + Orthophosphate (R00763, EC 3.1.3.46). Catalysed by 6-phosphofructo-2-kinase / fructose-2,6-biphosphatase 3: pfkfb3 (116736799); fructose-2,6-bisphosphatase: tigara (116708612), tigarb (116736896); 6-phosphofructo-2-kinase / fructose-2,6-biphosphatase 1: 116717526, 116722326; 6-phosphofructo-2-kinase / fructose-2,6-biphosphatase 2: pfkfb2b (116710689), 116728192; 6-phosphofructo-2-kinase / fructose-2,6-biphosphatase 4: pfkfb4a (116710008), pfkfb4b (116711140).
D-Fructose => D-Fructose 1-phosphate. ATP + D-Fructose <=> ADP + D-Fructose 1-phosphate (R00866, EC 2.7.1.3). Catalysed by ketohexokinase: khk (116709919).
D-Fructose 1-phosphate <=> Glycerone phosphate + D-Glyceraldehyde (R02568, EC 4.1.2.13). Catalysed by fructose-bisphosphate aldolase, class I: 116708057, aldob, aldoab, aldocb.
D-Glyceraldehyde => D-Glyceraldehyde 3-phosphate. ATP + D-Glyceraldehyde <=> ADP + D-Glyceraldehyde 3-phosphate (R01059, EC 2.7.1.28). Catalysed by triose/dihydroxyacetone kinase / FAD-AMP lyase (cyclizing): tkfc (116733360).
beta-D-Fructose 2,6-bisphosphate => beta-D-Fructose 6-phosphate. beta-D-Fructose 2,6-bisphosphate + H2O <=> beta-D-Fructose 6-phosphate + Orthophosphate (R02731, EC 3.1.3.46). Catalysed by 6-phosphofructo-2-kinase / fructose-2,6-biphosphatase 3: pfkfb3; fructose-2,6-bisphosphatase: tigara, tigarb.
D-Sorbitol <=> D-Fructose. D-Sorbitol + NAD+ <=> D-Fructose + NADH + H+ (R00875, EC 1.1.1.14). Catalysed by L-iditol 2-dehydrogenase: sord (116718385).
D-Sorbitol <=> alpha-D-Glucose. D-Sorbitol + NADP+ <=> alpha-D-Glucose + NADPH + H+ (R01787, EC 1.1.1.21). Catalysed by aldehyde reductase: 116736941.
L-Fucose => L-Fucose 1-phosphate. ATP + L-Fucose <=> ADP + L-Fucose 1-phosphate (R03161, EC 2.7.1.52). Catalysed by fucokinase: fcsk (116731393).
L-Fucose 1-phosphate <=> GDP-L-fucose. GTP + L-Fucose 1-phosphate <=> Diphosphate + GDP-L-fucose (R01951, EC 2.7.7.30). Catalysed by fucose-1-phosphate guanylyltransferase: fpgt (116726103).
L-Fuconate => 2-Dehydro-3-deoxy-L-fuconate. L-Fuconate <=> 2-Dehydro-3-deoxy-L-fuconate + H2O (R03688, EC 4.2.1.68). Catalysed by L-fuconate dehydratase: enosf1 (116711781).
alpha-L-Fucopyranose <=> beta-L-Fucopyranose (R10764, EC 5.1.3.29). Catalysed by L-fucose mutarotase: fuom (116713839).

[Compounds on the reference map, across all species]
D-Fructose 6-phosphate; D-Fructose; GDP-mannose; Glycerone phosphate; D-Glyceraldehyde 3-phosphate; D-Mannose; (S)-Lactate; L-Sorbose; alpha-D-Glucose; D-Mannose 6-phosphate; GDP-L-fucose; D-Fructose 1,6-bisphosphate; Mannitol; (S)-Lactaldehyde; Mannan; L-Rhamnose; D-Glyceraldehyde; D-Mannose 1-phosphate; D-Mannitol 1-phosphate; beta-D-Fructose 2,6-bisphosphate; D-Sorbitol; L-Rhamnulose; GDP-D-mannuronate; L-Fucose; D-Fructose 1-phosphate; Sorbitol 6-phosphate; L-Fuculose 1-phosphate; L-Rhamnulose 1-phosphate; GDP-4-dehydro-6-deoxy-D-mannose; Fructan; D-Allose; L-Fuconate; L-Fuculose; (Alginate)n; L-Rhamnonate; L-Rhamnofuranose; 1,4-beta-D-Mannan; Sorbose 1-phosphate; D-Allose 6-phosphate; GDP-6-deoxy-D-talose; L-Fucose 1-phosphate; L-Rhamnono-1,4-lactone; GDP-6-deoxy-D-mannose; beta-D-Fructose 2-phosphate; 2-Dehydro-3-deoxy-L-fuconate; 2-Dehydro-3-deoxy-L-rhamnonate; (beta-D-Mannuronate)n; Oligouronide with 4-deoxy-alpha-L-erythro-hex-4-enopyranuronosyl group; ADP-mannose; 2-(alpha-D-Mannosyl)-3-phosphoglycerate; 2-O-(alpha-D-Mannosyl)-D-glycerate; L-Fucono-1,5-lactone; D-Allulose 6-phosphate; 2,4-Diketo-3-deoxy-L-fuconate; alpha-L-Fucopyranose; beta-L-Fucopyranose

[Modules complete in this genome]
GDP-L-Fuc biosynthesis, GDP-Man => GDP-L-Fuc (M01016)
GDP-Man biosynthesis, Man => GDP-Man (M01015)
GDP-Man biosynthesis, Fru-6P => GDP-Man (M01000)

[Related pathways]
Glycolysis / Gluconeogenesis; Galactose metabolism; Ascorbate and aldarate metabolism; N-Glycan biosynthesis; Amino sugar and nucleotide sugar metabolism; Pyruvate metabolism
